# ABC transporters - Thermococcus guaymasensis
KEGG pathway tgy02010
Organism: Thermococcus guaymasensis (Prokaryotes > Archaea > Methanobacteriota > Thermococcus)
Projected from a reference pathway through KEGG orthologs, so not all of it need apply to this organism.
Class: Environmental Information Processing > Membrane transport

Interactions and regulation (reference wiring, genes placed by orthology):
Molybdate/Tungstate is linked to the complex of X802_00055 [wtpC] + X802_00050 [wtpB] + X802_00045 [wtpA] (relation type not given).
Thiamine is linked to the complex of X802_01445 [thiQ] + X802_01440 [thiP] + X802_01450 [thiB] (relation type not given).
Fe3+ is linked to the complex of X802_10300 [afuC] + X802_10295 [afuB] + X802_10290 [afuA] (relation type not given).
Ciprofloxacin/Norfloxacin/Moxifloxacin is linked to the complex of X802_09965 [fluoroquinolone transport system ATP-binding protein] + X802_09970 [fluoroquinolone transport system permease protein] + X802_09975 [fluoroquinolone transport system permease protein] (relation type not given).
Maltose/Maltodextrin is linked to X802_00630 [msmX]/X802_07200 [msmX] (relation type not given).
Galactose oligosaccharide/Cyclomaltodextrin/Maltodextrin is linked to the complex of X802_00630 [msmX]/X802_07200 [msmX] + X802_07210 [ganQ] + X802_07215 [ganP] + X802_07220 [cycB] (relation type not given).
Melibiose/Raffinose/Isomaltotriose is linked to X802_00630 [msmX]/X802_07200 [msmX] (relation type not given).
Mannitol/D-Sorbitol is linked to X802_00630 [msmX]/X802_07200 [msmX] (relation type not given).
Sucrose/Maltose/alpha,alpha-Trehalose is linked to X802_00630 [msmX]/X802_07200 [msmX] (relation type not given).
alpha,alpha-Trehalose/Maltose is linked to the complex of X802_07245 [thuG] + X802_07240 [thuF] + X802_07235 [thuE] (relation type not given).
Cellobiose is linked to X802_00630 [msmX]/X802_07200 [msmX] (relation type not given).
alpha-1,5-L-Arabinobiose/alpha-1,5-L-Arabinotriose/alpha-1,5-L-Arabinotetraose is linked to X802_00630 [msmX]/X802_07200 [msmX] (relation type not given).
Chitobiose is linked to X802_00630 [msmX]/X802_07200 [msmX] (relation type not given).
D-Glucose/D-Mannose is linked to X802_00630 [msmX]/X802_07200 [msmX] (relation type not given).
Adenosine/Inosine/Uridine is linked to the complex of X802_01125 [bmpA] + X802_01140 [nupC] + X802_01130 [nupA] + X802_01135 [nupB] (relation type not given).

Genes:
X802_00045: molybdate ABC transporter substrate-binding protein [K15495]
X802_00050: molybdenum ABC transporter permease [K15496]
X802_00055: molybdenum ABC transporter ATP-binding protein [K15497; EC 7.3.2.5, 7.3.2.6]
X802_10290: ABC transporter substrate-binding protein [K02012]
X802_10295: iron ABC transporter permease [K02011]
X802_10300: spermidine/putrescine ABC transporter ATP-binding protein [K02010; EC 7.2.2.7]
X802_01450: ABC transporter substrate-binding protein [K02064]
X802_01440: ABC transporter [K02063]
X802_01445: ABC transporter ATPase [K02062; EC 7.6.2.15]
X802_00630: sugar ABC transporter ATP-binding protein [K10112; EC 7.5.2.-]
X802_07200: sugar ABC transporter ATP-binding protein [K10112; EC 7.5.2.-]
X802_07220: maltotriose-binding protein [K15770]
X802_07215: malf sugar transport inner membrane protein [K15771]
X802_07210: malg sugar transport inner membrane protein [K15772]
X802_07235: transcriptional antiterminator [K10236]
X802_07240: ABC transporter permease [K10237]
X802_07245: sugar ABC transporter permease [K10238]
X802_01125: sugar-binding protein [K07335]
X802_01135: ribose ABC transporter permease [K23535]
X802_01140: ABC transporter permease [K23536]
X802_01130: heme ABC transporter ATP-binding protein [K23537]
X802_09975: permease [K16905]
X802_09970: membrane protein [K16906]
X802_09965: ATP-binding protein [K16907; EC 7.6.2.-]
